70348.3 (emmamglass/ProbioticsAndWomensHealth): Glycerolipid metabolism
Organism: Acinetobacter dispersus
9 reactions and 20 genes.
The model file names no subsystems; reactions are grouped by the subsystem or pathway that their identifiers have in BiGG, VMH, KEGG or MetaCyc, so a group may be only a fragment of its pathway.
Gene identifiers with a prefix, such as scu:SCE1572_50720, appear to be sequence matches in KEGG and can belong to other species.

reaction | equation | compartment | EC | gene rule | PMID
Triacylglycerol acylhydrolase | Triglyceride + H2O ⇌ 1,2-Diacyl-sn-glycerol + Fatty acid + H+ | cytosol | 3.1.1.3 | scu:SCE1572_50720 or ads:FPL17_03500 or cku:UL82_00255 or scl:sce8975 or mhc:MARHY1696 | -
Acyl-Coa:1,2-Diacyl-Sn-Glycerol O-Acyltransferase | CoA + Triglyceride ⇌ Acyl-CoA + 1,2-Diacyl-sn-glycerol | cytosol | 2.3.1.20 | ads:FPL17_18360 | -
Diacylglycerol Acylhydrolase | 1,2-Diacyl-sn-glycerol + H2O ⇌ Carboxylic acid + Glyceride + H+ | cytosol | 3.1.1.3, 3.1.1.79 | scu:SCE1572_50720 or ads:FPL17_03500 or cku:UL82_00255 or scl:sce8975 or mhc:MARHY1696 | -
Monoacylglycerol Acylhydrolase | H2O + Glyceride ⇌ Carboxylic acid + H+ + Glycerol | cytosol | 3.1.1.23, 3.1.1.79 | lie:LIF_A0757 or pve:UC34_06415 | -
ATP:glycerol 3-phosphotransferase | ATP + Glycerol ⇌ ADP + H+ + Glycerol-3-phosphate | cytosol | 2.7.1.30 | ads:FPL17_00400 | -
Sn-Glycerol-3-Phosphate Phosphohydrolase | Glycerol-3-phosphate + H2O → Glycerol + Phosphate | cytosol | 3.1.3.21 | jte:ASJ30_01335 | -
ATP:1,2-diacylglycerol 3-phosphotransferase | ATP + 1,2-Diacyl-sn-glycerol ⇌ 1,2-diacyl-sn-glycerol 3-phosphate + ADP + H+ | cytosol | 2.7.1.107 | ads:FPL17_00445 or pagg:AL522_09610 or bcn:Bcen_1660 or apr:Apre_0330 or aal:EP13_09245 or rbs:RHODOSMS8_01807 | -
UDPglucose:1,2-diacylglycerol 3-D-glucosyltransferase | UDP-glucose + 1,2-Diacyl-sn-glycerol ⇌ Glcbeta1->3acyl2Gro + UDP | cytosol | 2.4.1.157, 2.4.1.336 | tnr:Thena_0183 or stri:C7M71_001420 | -
D-Glyceraldehyde:Nad+ Oxidoreductase | H2O + NAD + D-Glyceraldehyde → NADH + 2 H+ + Glycerate | cytosol | 1.2.1.3 | bxe:Bxe_A0172 or lfu:HR49_02810 | -

Genes: scu:SCE1572_50720, ads:FPL17_03500, cku:UL82_00255, scl:sce8975, mhc:MARHY1696, ads:FPL17_00445, pagg:AL522_09610, bcn:Bcen_1660, apr:Apre_0330, aal:EP13_09245, rbs:RHODOSMS8_01807, ads:FPL17_18360, tnr:Thena_0183, stri:C7M71_001420, jte:ASJ30_01335, bxe:Bxe_A0172, lfu:HR49_02810, lie:LIF_A0757, pve:UC34_06415, ads:FPL17_00400